Phytohormone action > signalling peptides > NCRP (non-cysteine-rich-peptide) category > CLE-peptide activity > CLE-precursor polypeptide
Setaria viridis, MapMan bin assignment (PLAZA 5.0)

Identifier: 11.10.1.10.1
Parent bin: Phytohormone action > signalling peptides > NCRP (non-cysteine-rich-peptide) category > CLE-peptide activity

Genes assigned to this bin (33):
LOC117855723, LOC117861011, LOC117850091, Sevir.5G086600, Sevir.9G396500, LOC117864380, LOC117858870, Sevir.2G074300, Sevir.4G139300, Sevir.4G067100, Sevir.9G048500, Sevir.4G258500, Sevir.3G184200, Sevir.1G380900, Sevir.3G184100, Sevir.9G457700, Sevir.3G101900, Sevir.3G191400, Sevir.3G150301, LOC117850157, Sevir.8G183800, LOC117847889, Sevir.5G325601, Sevir.7G187900, LOC117853570,
Sevir.1G253600, Sevir.5G325800, Sevir.5G325900, Sevir.5G269600, LOC117835959, Sevir.7G142950, Sevir.5G177800, Sevir.1G016400
